Organism: Lactobacillus selangorensis. Proteins placed by automatic annotation (unreviewed entries).

Member: glycerol-3-phosphate dehydrogenase [NAD(P)(+)] (EC 1.1.1.94); glycerol-3-phosphate dehydrogenase (NAD(+)) (EC 1.1.1.8). Genes: gpsA (IV40_GL001279, A0A0R2G369)
  sn-glycerol 3-phosphate + NAD(+) = dihydroxyacetone phosphate + NADH + H(+) [RHEA:11092]
  sn-glycerol 3-phosphate + NADP(+) = dihydroxyacetone phosphate + NADPH + H(+) [RHEA:11096]

Pathway: glycerophospholipid metabolism (membrane lipid metabolism) in Lactobacillus selangorensis.
